GMP biosynthesis in Hathewaya proteolytica DSM 3090

Class: Purine metabolism. Proteins placed by automatic annotation (unreviewed entries).

Sub-pathway: GMP from XMP (L-Gln route)
Step 1 of 1: GMP synthase (glutamine-hydrolyzing) (EC 6.3.5.2). Genes: guaA (SAMN02745248_00445, A0A1M6KF06)
  XMP + L-glutamine + ATP + H2O = GMP + L-glutamate + AMP + diphosphate + 2 H(+) [RHEA:11680]
